Ptk2 (part 2 of 2)
Organism: Mus musculus (translated from human by orthology)
Identifier: P34152
Protein name: Focal adhesion kinase 1

Regulation collected from pathway and interaction resources:
- Phosphorylation at Tyr407 by Src [HPRD, KEA, PhosphoSite, REACH, RLIMS-P, Reactome, SIGNOR, Sparser; PMID 12960434, 15247219, 15561106, 16254240, 16760434, 17570479, 7529876, 14637190, 15735019, 17117420, 18562041, 19055942, 20407018, 21473875]; Ptk2b [HPRD, KEA, NCI-PID, PhosphoSite, REACH, RLIMS-P, SIGNOR, Sparser; PMID 12960434, 15247219, 16254240, 16760434, 7529876, 9182576]; Rock1 [KEA; PMID 12960434, 15247219, 16254240, 16760434, 7529876]; Ptk2 [KEA, PhosphoSite, RLIMS-P, SIGNOR; PMID 15561106, 15694384, 17117420, 9790958]; Met [KEA, PhosphoSite, SIGNOR; PMID 15561106, 16782899]
- Dephosphorylation at Tyr428 by Ptpn12 [SIGNOR; PMID 19595712]; Ptprg [SIGNOR; PMID 25624455]; Pten [SIGNOR; PMID 10400703]; Ptpn1 [SIGNOR; PMID 16291744]
- Phosphorylation at Tyr428 by Ptk2 [BEL-Large-Corpus, HPRD, KEA, Li2012, PhosphoSite, REACH, RLIMS-P, Reactome, SIGNOR, Sparser, phosphoELM; PMID 11314030, 12370821, 17016520, 20068231, 7509446, 7529876, 11602246, 15494733, 15611085, 17192257, 10047444, 10373530, 10385525, 10400703, 10430888, 10769034, 10791986, 10794722, 10816598, 10973994, 11278488, 11279163, 11313859, 11448998, 11468287, 11468295, 11787067, 11909938, 11943680, 12021278, 12083796, 12215217, 12391143, 12515828, 12531888, 12730223, 12738990, 12838315, 12876277, 12876384, 14604860, 14610060, 15302877, 15598735, 15617524, 15817454, 15967814, 16153436, 16195476, 16473349, 16728403, 16889663, 16917494, 17117420, 17303567, 17431114, 17524523, 17667909, 17828307, 18021457, 18171471, 18347068, 18349846, 18382658, 18562041, 18774960, 18793427, 18989950, 19030106, 19055942, 19138410, 19268501, 19272169, 19294408, 19297531, 19568240, 19668595, 19671193, 19695571, 19740433, 19776009, 19883375, 19923420, 20021699, 20308429, 20357007, 20530207, 20581846, 20616959, 20618991, 20724588, 20847951, 20955590, 21068464, 21119598, 21209368, 21281808, 21283581, 21289086, 21291406, 21318151, 21347357, 21350583, 21357465, 21401419, 21716326, 21887232, 21969470, 22022542, 22069492, 22070920, 22078467, 22105351, 22174684, 22204307, 22216254, 22264731, 22270917, 22276220, 22319618, 22402131, 22487216, 22505934, 22523556, 22710722, 22810307, 22814579, 22824793, 22880041, 22900044, 22900166, 22919583, 22952866, 22983197, 23028449, 23118988, 23209645, 23243059, 23264741, 23485561, 23515360, 23642017, 23721490, 23762397, 23792569, 23799510, 23812425, 23824717, 23985318, 24039841, 24040310, 24043698, 24043700, 24080910, 24091658, 24142503, 24169345, 24204647, 24260201, 24290759, 24360952, 24381802, 24637722, 24681892, 24703465, 24736807, 24772088, 24816556, 24858039, 24894151, 24911159, 25100946, 25193659, 25193862, 25226367, 25280866, 25300309, 25351103, 25415317, 25420768, 25611393, 25612833, 25868388, 25889845, 25918719, 25940440, 25942420, 25980494, 26068982, 26110647, 26186725, 26216901, 26294392, 26365310, 26381822, 26393679, 26406376, 26456697, 26501082, 26509633, 26517117, 26517238, 26542021, 26544178, 26549523, 26640543, 26689988, 26700725, 26833789, 26842895, 26848618, 26866924, 26893679, 26961176, 26975850, 26980710, 26984511, 26988603, 27022510, 27041993, 27127174, 27141946, 27176481, 27233075, 27244251, 27248472, 27306643, 27336608, 27402964, 27428469, 27438371, 27460083, 27542844, 27567948, 27602495, 27611942, 27708220, 27790061, 27796369, 27980455, 28067792, 28070224, 28108732, 28124908, 28188308, 28202937, 28222177, 28348210, 28360858, 28361970, 28367061, 28445805, 28688145, 28782937, 28956212, 29021002, 29351412, 29435030, 30187999, 30728047, 31811703, 7479864, 8824286, 8832401, 8941336, 9032297, 9148935, 9334354, 9374543, 9416004, 9425168, 9813103, 9864370]; Src [KEA, Li2012, NCI-PID, PhosphoSite, REACH, RLIMS-P, SIGNOR, Sparser; PMID 15611085, 10753828, 11369622, 12590707, 12876384, 15728464, 15735019, 18400991, 19568240, 20570886, 20847951, 23571270, 24778030, 24848258, 25118939, 25817040, 26509633, 27978555, 29706651, 32655375, 9425168]; Crk [HPRD, KEA, SIGNOR; PMID 11314030, 12370821, 17016520, 20068231, 7509446, 7529876, 11602246]; Fyn [NCI-PID, REACH, SIGNOR; PMID 10753828, 11369622, 12590707, 15728464, 19917775]; Fgr [NCI-PID, PhosphoSite, REACH; PMID 10753828, 11369622, 12590707, 15561106, 15728464]; Pten [REACH, SIGNOR; PMID 10400703, 17880912, 18021457]; Mapk7 [REACH, SIGNOR; PMID 19089993, 33981002]; Erbb2 [REACH, SIGNOR, Sparser; PMID 27638858, 31368612]; Met [KEA, Li2012, PhosphoSite, SIGNOR; PMID 15611085, 16782899]; Ptpn12 [REACH, SIGNOR; PMID 19595712]; Crk [SIGNOR; PMID 11314030]; Met [SIGNOR; PMID 16782899]; Ptpn1 [SIGNOR; PMID 16291744]
- Phosphorylation at Tyr438 by Src [HPRD, KEA, PhosphoSite, REACH, RLIMS-P, Reactome, SIGNOR, Sparser; PMID 12960434, 15247219, 15561106, 16254240, 16760434, 17570479, 7529876, 14637190, 15735019, 17117420, 18562041, 19055942, 20407018, 21473875]; Ptk2b [HPRD, KEA, NCI-PID, PhosphoSite, REACH, RLIMS-P, SIGNOR, Sparser; PMID 12960434, 15247219, 16254240, 16760434, 7529876, 9182576]; Rock1 [KEA; PMID 12960434, 15247219, 16254240, 16760434, 7529876]; Ptk2 [KEA, PhosphoSite, RLIMS-P, SIGNOR; PMID 15561106, 15694384, 17117420, 9790958]; Met [KEA, PhosphoSite, SIGNOR; PMID 15561106, 16782899]
- Phosphorylation at Tyr441 by Src [PhosphoSite]; Bmx [PhosphoSite]
- Phosphorylation at Thr474 by Lrrk2 [REACH, RLIMS-P, SIGNOR, Sparser; PMID 26365310]
- Phosphorylation at Ser517 by Akt1 [SIGNOR, Sparser; PMID 31138602]
- Phosphorylation at Tyr576 by Src [HPRD, KEA, PhosphoSite, REACH, RLIMS-P, Reactome, SIGNOR, Sparser, dbPTM; PMID 17016520, 17389395, 19664994, 20068231, 7529876, 9507031, 15561106, 16153436, 17570479, 10428489, 12876384, 15735019, 16533505, 17524482, 18400991, 18562041, 18679417, 18973762, 19208836, 19695571, 20515733, 20616959, 20655298, 20822514, 21454698, 21473875, 21776383, 21925517, 22006118, 23571270, 23716717, 24015220, 25226367, 25918719, 26079101, 26142360, 26403261, 26446601, 26833789, 26866924, 26923073, 27438371, 27803182, 27931517, 28202937, 28213315, 28427224, 28712848, 29556515, 29966311, 31105595, 31816600, 31991559, 32046329, 32582965, 32843133, 33413438, 33530373, 33920284, 34367939, 15951569, 17192257, 18083107, 19339212, 19369195, 19534553]; Ret [HPRD, KEA, PhosphoSite, REACH, RLIMS-P, Reactome, SIGNOR, Sparser, dbPTM; PMID 17016520, 17389395, 19664994, 20068231, 7529876, 9507031, 15561106, 16153436, 17570479, 10428489, 12876384, 15735019, 16533505, 17524482, 18400991, 18562041, 18679417, 18973762, 19208836, 19695571, 20515733, 20616959, 20655298, 20822514, 21454698, 21473875, 21776383, 21925517, 22006118, 23571270, 23716717, 24015220, 25226367, 25918719, 26079101, 26142360, 26403261, 26446601, 26833789, 26866924, 26923073, 27438371, 27803182, 27931517, 28202937, 28213315, 28427224, 28712848, 29556515, 29966311, 31105595, 31816600, 31991559, 32046329, 32582965, 32843133, 33413438, 33530373, 33920284, 34367939, 15951569, 17192257, 18083107, 19339212, 19369195, 19534553]; Ptk2 [KEA, PhosphoSite, REACH, RLIMS-P, SIGNOR, phosphoELM; PMID 15561106, 16153436, 17192257, 7529876, 9507031, 10791986, 15694384, 20655298, 21716326, 25705585, 26247733, 27708220, 28360858, 28926938, 33731845]; Insr [HPRD, KEA, SIGNOR; PMID 17016520, 17389395, 19664994, 20068231, 7529876, 9507031, 16153436, 17570479]; Met [KEA, PhosphoSite, SIGNOR; PMID 15561106, 16782899]; Fgr [PhosphoSite, REACH; PMID 15561106]; Ptpn11 [KEA; PMID 15561106]; Bmx [PhosphoSite]; Lyn [PhosphoSite]
- Dephosphorylation at Tyr577 by Ptpn11 [SIGNOR; PMID 16920701]
- Phosphorylation at Tyr577 by Src [HPRD, KEA, PhosphoSite, REACH, RLIMS-P, Reactome, SIGNOR, Sparser, dbPTM; PMID 20068231, 7529876, 9507031, 15598735, 16153436, 17570479, 10428489, 10973994, 15451029, 15735019, 17117420, 17620366, 18679417, 18814847, 19208836, 19695571, 20515733, 20616959, 21454698, 21776383, 21829547, 22353809, 23275294, 23571270, 24015220, 25226367, 25918719, 26403261, 26446601, 26833789, 26866924, 26923073, 27803182, 27931517, 28213315, 28427224, 28444899, 28712848, 29556515, 31991559, 32046329, 32582965, 32843133, 33413438, 33920284, 34367939, 12387730, 18083107, 19339212, 19369195, 19534553]; Ret [HPRD, KEA, PhosphoSite, REACH, RLIMS-P, Reactome, SIGNOR, Sparser, dbPTM; PMID 20068231, 7529876, 9507031, 15598735, 16153436, 17570479, 10428489, 10973994, 15451029, 15735019, 17117420, 17620366, 18679417, 18814847, 19208836, 19695571, 20515733, 20616959, 21454698, 21776383, 21829547, 22353809, 23275294, 23571270, 24015220, 25226367, 25918719, 26403261, 26446601, 26833789, 26866924, 26923073, 27803182, 27931517, 28213315, 28427224, 28444899, 28712848, 29556515, 31991559, 32046329, 32582965, 32843133, 33413438, 33920284, 34367939, 12387730, 18083107, 19339212, 19369195, 19534553]; Ptk2 [KEA, PhosphoSite, REACH, RLIMS-P, SIGNOR, phosphoELM; PMID 16153436, 7529876, 9507031, 15694384, 26247733, 28360858, 28926938, 33731845, 9790958]; Insr [HPRD, KEA, SIGNOR; PMID 20068231, 7529876, 9507031, 16153436]; Ptpn11 [KEA, SIGNOR; PMID 15598735, 16920701]; Met [KEA, PhosphoSite, SIGNOR; PMID 15598735, 16782899]; Fer [REACH, SIGNOR; PMID 19339212]; Bmx [PhosphoSite, REACH, SIGNOR, Sparser; PMID 23716717]; Lyn [PhosphoSite]
- Phosphorylation at Ser601 by Akt1 [SIGNOR, Sparser; PMID 31138602]
- Phosphorylation at Tyr607 by Src [HPRD, KEA, PhosphoSite, REACH, RLIMS-P, Reactome, SIGNOR, Sparser, dbPTM; PMID 17016520, 17389395, 19664994, 20068231, 7529876, 9507031, 15561106, 16153436, 17570479, 10428489, 12876384, 15735019, 16533505, 17524482, 18400991, 18562041, 18679417, 18973762, 19208836, 19695571, 20515733, 20616959, 20655298, 20822514, 21454698, 21473875, 21776383, 21925517, 22006118, 23571270, 23716717, 24015220, 25226367, 25918719, 26079101, 26142360, 26403261, 26446601, 26833789, 26866924, 26923073, 27438371, 27803182, 27931517, 28202937, 28213315, 28427224, 28712848, 29556515, 29966311, 31105595, 31816600, 31991559, 32046329, 32582965, 32843133, 33413438, 33530373, 33920284, 34367939, 15951569, 17192257, 18083107, 19339212, 19369195, 19534553]; Ret [HPRD, KEA, PhosphoSite, REACH, RLIMS-P, Reactome, SIGNOR, Sparser, dbPTM; PMID 17016520, 17389395, 19664994, 20068231, 7529876, 9507031, 15561106, 16153436, 17570479, 10428489, 12876384, 15735019, 16533505, 17524482, 18400991, 18562041, 18679417, 18973762, 19208836, 19695571, 20515733, 20616959, 20655298, 20822514, 21454698, 21473875, 21776383, 21925517, 22006118, 23571270, 23716717, 24015220, 25226367, 25918719, 26079101, 26142360, 26403261, 26446601, 26833789, 26866924, 26923073, 27438371, 27803182, 27931517, 28202937, 28213315, 28427224, 28712848, 29556515, 29966311, 31105595, 31816600, 31991559, 32046329, 32582965, 32843133, 33413438, 33530373, 33920284, 34367939, 15951569, 17192257, 18083107, 19339212, 19369195, 19534553]; Ptk2 [KEA, PhosphoSite, REACH, RLIMS-P, SIGNOR, phosphoELM; PMID 15561106, 16153436, 17192257, 7529876, 9507031, 10791986, 15694384, 20655298, 21716326, 25705585, 26247733, 27708220, 28360858, 28926938, 33731845]; Insr [HPRD, KEA, SIGNOR; PMID 17016520, 17389395, 19664994, 20068231, 7529876, 9507031, 16153436, 17570479]; Met [KEA, PhosphoSite, SIGNOR; PMID 15561106, 16782899]; Fgr [PhosphoSite, REACH; PMID 15561106]; Ptpn11 [KEA; PMID 15561106]; Bmx [PhosphoSite]; Lyn [PhosphoSite]
- Phosphorylation at Tyr608 by Src [HPRD, KEA, PhosphoSite, REACH, RLIMS-P, Reactome, SIGNOR, Sparser, dbPTM; PMID 20068231, 7529876, 9507031, 15598735, 16153436, 17570479, 10428489, 10973994, 15451029, 15735019, 17117420, 17620366, 18679417, 18814847, 19208836, 19695571, 20515733, 20616959, 21454698, 21776383, 21829547, 22353809, 23275294, 23571270, 24015220, 25226367, 25918719, 26403261, 26446601, 26833789, 26866924, 26923073, 27803182, 27931517, 28213315, 28427224, 28444899, 28712848, 29556515, 31991559, 32046329, 32582965, 32843133, 33413438, 33920284, 34367939, 12387730, 18083107, 19339212, 19369195, 19534553]; Ret [HPRD, KEA, PhosphoSite, REACH, RLIMS-P, Reactome, SIGNOR, Sparser, dbPTM; PMID 20068231, 7529876, 9507031, 15598735, 16153436, 17570479, 10428489, 10973994, 15451029, 15735019, 17117420, 17620366, 18679417, 18814847, 19208836, 19695571, 20515733, 20616959, 21454698, 21776383, 21829547, 22353809, 23275294, 23571270, 24015220, 25226367, 25918719, 26403261, 26446601, 26833789, 26866924, 26923073, 27803182, 27931517, 28213315, 28427224, 28444899, 28712848, 29556515, 31991559, 32046329, 32582965, 32843133, 33413438, 33920284, 34367939, 12387730, 18083107, 19339212, 19369195, 19534553]; Ptk2 [KEA, PhosphoSite, REACH, RLIMS-P, SIGNOR, phosphoELM; PMID 16153436, 7529876, 9507031, 15694384, 26247733, 28360858, 28926938, 33731845, 9790958]; Insr [HPRD, KEA, SIGNOR; PMID 20068231, 7529876, 9507031, 16153436]; Ptpn11 [KEA, SIGNOR; PMID 15598735, 16920701]; Met [KEA, PhosphoSite, SIGNOR; PMID 15598735, 16782899]; Fer [REACH, SIGNOR; PMID 19339212]; Bmx [PhosphoSite, REACH, SIGNOR, Sparser; PMID 23716717]; Lyn [PhosphoSite]
- Phosphorylation at Ser695 by Akt1 [PhosphoSite, SIGNOR, Sparser; PMID 31138602, 23264741]
- Phosphorylation at Thr700 by Akt1 [PhosphoSite, SIGNOR, Sparser; PMID 31138602, 23264741]
- Phosphorylation at Ser722 by Cdk1 [KEA; PMID 11160818]
- Phosphorylation at Ser732 by Cdk5 [PhosphoSite, REACH, RLIMS-P, SIGNOR, Sparser, dbPTM; PMID 12941275, 14712065, 14729173, 18037132, 18042042, 21825040, 23294285, 24091658, 24121667, 28361970, 28842255, 31272499, 31910742, 33396266]; Rock1 [KEA, NCI-PID, PhosphoSite, REACH, Sparser, phosphoELM; PMID 16760434, 10744763, 15247219, 22348083, 9182576]
- Phosphorylation at Tyr742 by Src [PhosphoSite, SIGNOR; PMID 17289681]; Bmx [PhosphoSite]
- Phosphorylation at Ser753 by Cdk1 [KEA; PMID 11160818]
- Phosphorylation at Ser763 by Cdk5 [PhosphoSite, REACH, RLIMS-P, SIGNOR, Sparser, dbPTM; PMID 12941275, 14712065, 14729173, 18037132, 18042042, 21825040, 23294285, 24091658, 24121667, 28361970, 28842255, 31272499, 31910742, 33396266]; Rock1 [KEA, NCI-PID, PhosphoSite, REACH, Sparser, phosphoELM; PMID 16760434, 10744763, 15247219, 22348083, 9182576]
- Phosphorylation at Ser843 by Camk2a [PhosphoSite, SIGNOR; PMID 15845548]
- Phosphorylation at Ser850 by Ptk2 [HPRD, KEA; PMID 17192257]
- Phosphorylation at Tyr861 by Src [BEL-Large-Corpus, HPRD, KEA, NCI-PID, PhosphoSite, REACH, RLIMS-P, Reactome, SIGNOR, Sparser, phosphoELM; PMID 11927607, 8941336, 11602246, 15247219, 7529876, 11696015, 11821402, 12464388, 12753909, 15212693, 15735019, 15743500, 16919435, 17289681, 17968709, 18562041, 19055942, 19568240, 20103658, 20407018, 20705914, 21034468, 21045155, 21057587, 21829547, 21940449, 22814579, 23729178, 23764511, 24164353, 24389213, 25127991, 25530216, 27351421, 27931517, 28701735, 28956212, 29190494, 31991559, 32108024, 32843133]; Ptk2 [REACH, RLIMS-P, SIGNOR, Sparser; PMID 11839732, 15694384, 17667909, 21291406, 21682918, 21852560, 25868388, 28416479, 28956212]; Ptk6 [REACH, RLIMS-P, SIGNOR, Sparser; PMID 23027128, 23398121, 25098269]; Met [KEA, PhosphoSite, SIGNOR; PMID 15247219, 16782899]; Yes1 [PhosphoSite, REACH; PMID 25868388]; Ret [PhosphoSite]; Bmx [PhosphoSite]
- Phosphorylation at Ser874 by Camk2a [PhosphoSite, SIGNOR; PMID 15845548]
- Phosphorylation at Tyr892 by Src [BEL-Large-Corpus, HPRD, KEA, NCI-PID, PhosphoSite, REACH, RLIMS-P, Reactome, SIGNOR, Sparser, phosphoELM; PMID 11927607, 8941336, 11602246, 15247219, 7529876, 11696015, 11821402, 12464388, 12753909, 15212693, 15735019, 15743500, 16919435, 17289681, 17968709, 18562041, 19055942, 19568240, 20103658, 20407018, 20705914, 21034468, 21045155, 21057587, 21829547, 21940449, 22814579, 23729178, 23764511, 24164353, 24389213, 25127991, 25530216, 27351421, 27931517, 28701735, 28956212, 29190494, 31991559, 32108024, 32843133]; Ptk2 [REACH, RLIMS-P, SIGNOR, Sparser; PMID 11839732, 15694384, 17667909, 21291406, 21682918, 21852560, 25868388, 28416479, 28956212]; Ptk6 [REACH, RLIMS-P, SIGNOR, Sparser; PMID 23027128, 23398121, 25098269]; Met [KEA, PhosphoSite, SIGNOR; PMID 15247219, 16782899]; Yes1 [PhosphoSite, REACH; PMID 25868388]; Ret [PhosphoSite]; Bmx [PhosphoSite]
- Phosphorylation at Tyr898 by Src [PhosphoSite]; Bmx [PhosphoSite]
- Phosphorylation at Ser910 by Mapk7 [REACH, RLIMS-P, SIGNOR, Sparser; PMID 17692050, 19605361, 32144580, 33981002]; Mapk1 [PhosphoSite, Sparser; PMID 27542844]; Cdk5 [PhosphoSite]; Mapk3 [PhosphoSite]
- Phosphorylation at Ser913 by Mapk7 [REACH, RLIMS-P, SIGNOR, Sparser; PMID 17692050, 19605361, 32144580, 33981002]; Cdk5 [PhosphoSite]
- Phosphorylation at Tyr925 by Src [BEL-Large-Corpus, HPRD, KEA, Li2012, NCI-PID, PhosphoSite, REACH, RLIMS-P, Reactome, Sparser; PMID 7997267, 8816475, 12370821, 17570479, 10477763, 11278488, 11418135, 11476890, 14604860, 14984767, 15817476, 17438336, 18562041, 18793427, 19055942, 19138410, 19171305, 19568240, 19826415, 20159588, 20363319, 20407018, 20616959, 20621036, 21062671, 21741394, 21852560, 22194915, 22287273, 22570868, 22673733, 22710722, 22800863, 22926416, 25067788, 25319025, 25711940, 25866790, 25868388, 25913180, 26381822, 26393679, 26689988, 26923073, 27542844, 27931517, 28141839, 28213315, 28423510, 28701735, 29642469, 31671774, 31940873, 31991559, 32655375, 33050159, 33079227, 33726836, 9032297, 9330873, 9330875, 9402009, 9425168, 9561846, 9748249, 9864370]; Ptk2 [HPRD, KEA, Li2012, REACH, RLIMS-P; PMID 7997267, 8816475, 12370821, 11468287, 11839732, 14604860, 19494199, 21852560, 22710722, 27956712, 28416479, 9148935]; Met [KEA, Li2012, PhosphoSite, SIGNOR; PMID 14572662, 16782899]; Ret [PhosphoSite, SIGNOR; PMID 21454698]; Fgr [PhosphoSite, SIGNOR; PMID 12387730]; Ptpn11 [KEA; PMID 14572662]; Yes1 [PhosphoSite, REACH; PMID 25868388]; Bmx [PhosphoSite]
- Phosphorylation at Ser941 by Mapk7 [REACH, RLIMS-P, SIGNOR, Sparser; PMID 17692050, 19605361, 32144580, 33981002]; Cdk5 [PhosphoSite]
- Phosphorylation at Tyr956 by Src [BEL-Large-Corpus, HPRD, KEA, Li2012, NCI-PID, PhosphoSite, REACH, RLIMS-P, Reactome, Sparser; PMID 7997267, 8816475, 12370821, 17570479, 10477763, 11278488, 11418135, 11476890, 14604860, 14984767, 15817476, 17438336, 18562041, 18793427, 19055942, 19138410, 19171305, 19568240, 19826415, 20159588, 20363319, 20407018, 20616959, 20621036, 21062671, 21741394, 21852560, 22194915, 22287273, 22570868, 22673733, 22710722, 22800863, 22926416, 25067788, 25319025, 25711940, 25866790, 25868388, 25913180, 26381822, 26393679, 26689988, 26923073, 27542844, 27931517, 28141839, 28213315, 28423510, 28701735, 29642469, 31671774, 31940873, 31991559, 32655375, 33050159, 33079227, 33726836, 9032297, 9330873, 9330875, 9402009, 9425168, 9561846, 9748249, 9864370]; Ptk2 [HPRD, KEA, Li2012, REACH, RLIMS-P; PMID 7997267, 8816475, 12370821, 11468287, 11839732, 14604860, 19494199, 21852560, 22710722, 27956712, 28416479, 9148935]; Met [KEA, Li2012, PhosphoSite, SIGNOR; PMID 14572662, 16782899]; Ret [PhosphoSite, SIGNOR; PMID 21454698]; Fgr [PhosphoSite, SIGNOR; PMID 12387730]; Ptpn11 [KEA; PMID 14572662]; Yes1 [PhosphoSite, REACH; PMID 25868388]; Bmx [PhosphoSite]
- Phosphorylation at Tyr1007 by Src [PhosphoSite, REACH, Sparser; PMID 28213315]; Bmx [PhosphoSite]
- Binding partners, no direction known: Abi1 [Adhesome, Wang; PMID 12771190]; Ccna1 [Lit-BM-17, SPIKE; PMID 17353931, 25241761, 17145710]; Hspa2 [Adhesome, Wang; PMID 12611892]; Itga1 [Cui2007, Wang]; Kcnh2 [Adhesome, Wang; PMID 15800067]; Lpxn [Adhesome, HINT, HPRD, IntAct; PMID 18497331, 21900206, 33961781]; Nck1 [HINT, Wang; PMID 11950595, 8879209]; Rhou [Adhesome, SPIKE; PMID 18086875]; Sh3kbp1 [Adhesome, Wang; PMID 12771190]; Srpk1 [HINT, InnateDB; PMID 23602568, 32707033]; Thy1 [Adhesome, Wang; PMID 17027000]; Tns3 [HINT, Lit-BM-17, SPIKE; PMID 15140944, 19732724]